D-alanine biosynthesis in Tolypothrix tenuis PCC 7101

Class: Amino-acid biosynthesis. Proteins placed by automatic annotation (unreviewed entries).

Sub-pathway: D-alanine from L-alanine
Step 1 of 1: alanine racemase (EC 5.1.1.1). Genes: NIES37_43240 (A0A1Z4N3M9)
  L-alanine = D-alanine [RHEA:20249]
